# Cellular respiration > tricarboxylic acid cycle > mitochondrial NAD-dependent malic enzyme

Organism: Oryza sativa Japonica Group
Source: MapMan bin assignment (MapMan store resource 541)

Genes assigned to this bin (2):
- LOC4343294 (NAD-dependent malic enzyme 62 kDa isoform, mitochondrial)
- LOC4349051 (NAD-dependent malic enzyme 59 kDa isoform, mitochondrial)

Identifier: 2.3.9
Parent bin: Cellular respiration > tricarboxylic acid cycle
